# Alanine, aspartate and glutamate metabolism - Anolis sagrei ordinatus (Brown anole)
KEGG pathway asao00250
Organism: Anolis sagrei ordinatus (Brown anole) (Eukaryotes > Animals > Reptiles > Squamata)
The steps and any description are KEGG's general ones. This genome's genes are matched to them by orthology.
Class: Metabolism > Amino acid metabolism

## GABA (gamma-Aminobutyrate) shunt (module M00027, complete in this genome)
(1) L-Glutamate => 4-Aminobutanoate. L-Glutamate <=> 4-Aminobutanoate + CO2 (R00261, EC 4.1.1.15). Catalysed by glutamate decarboxylase: 132774520, GAD1 (132776821), GAD2 (132778920).
(2) 4-Aminobutanoate <=> Succinate semialdehyde. 4-Aminobutanoate + 2-Oxoglutarate <=> Succinate semialdehyde + L-Glutamate (R01648, EC 2.6.1.19). Catalysed by 4-aminobutyrate aminotransferase / (S)-3-amino-2-methylpropionate transaminase: ABAT (132781979).
(3) Succinate semialdehyde => Succinate. Succinate semialdehyde + NAD+ + H2O <=> Succinate + NADH + H+ (R00713, EC 1.2.1.24). Catalysed by succinate-semialdehyde dehydrogenase: ALDH5A1 (132774640).

## Further reactions
- L-Glutamate <=> Ammonia + 2-Oxoglutarate. L-Glutamate + NAD+ + H2O <=> 2-Oxoglutarate + Ammonia + NADH + H+ (R00243, EC 1.4.1.3). Catalysed by glutamate dehydrogenase (NAD(P)+): 132769037, GLUD1 (132771236).
- L-Glutamate <=> Ammonia + 2-Oxoglutarate. L-Glutamate + NADP+ + H2O <=> 2-Oxoglutarate + Ammonia + NADPH + H+ (R00248, EC 1.4.1.3). Catalysed by glutamate dehydrogenase (NAD(P)+): 132769037, GLUD1.
- L-Glutamate => L-Glutamine. ATP + L-Glutamate + Ammonia <=> ADP + Orthophosphate + L-Glutamine (R00253, EC 6.3.1.2). Catalysed by glutamine synthetase: 132763664, GLUL (132774391).
- L-Glutamine => Ammonia + L-Glutamate. L-Glutamine + H2O <=> L-Glutamate + Ammonia (R00256, EC 3.5.1.2, 6.3.5.5). Catalysed by glutaminase: GLS2 (132768311), GLS (132778020); carbamoyl-phosphate synthase / aspartate carbamoyltransferase / dihydroorotase: CAD (132761756).
- Ammonia => Carbamoyl phosphate. 2 ATP + Ammonia + CO2 + H2O <=> 2 ADP + Orthophosphate + Carbamoyl phosphate (R00149, EC 6.3.4.16). Catalysed by carbamoyl-phosphate synthase (ammonia): CPS1 (132778352).
- L-Glutamine => Carbamoyl phosphate. 2 ATP + L-Glutamine + HCO3- + H2O <=> 2 ADP + Orthophosphate + L-Glutamate + Carbamoyl phosphate (R00575, EC 6.3.5.5). Catalysed by carbamoyl-phosphate synthase / aspartate carbamoyltransferase / dihydroorotase: CAD.
- 2-Oxoglutaramate => 2-Oxoglutarate. 2-Oxoglutaramate + H2O <=> 2-Oxoglutarate + Ammonia (R00269, EC 3.5.1.3). Catalysed by omega-amidase: NIT2 (132772032).
- L-Glutamine => D-Glucosamine 6-phosphate. L-Glutamine + D-Fructose 6-phosphate <=> L-Glutamate + D-Glucosamine 6-phosphate (R00768, EC 2.6.1.16). Catalysed by glutamine---fructose-6-phosphate transaminase (isomerizing): GFPT2 (132768925), GFPT1 (132782648).
- L-Glutamine => 5-Phosphoribosylamine. 5-Phosphoribosylamine + Diphosphate + L-Glutamate <=> L-Glutamine + 5-Phospho-alpha-D-ribose 1-diphosphate + H2O (R01072, EC 2.4.2.14). Catalysed by amidophosphoribosyltransferase: PPAT (132776661).
- (S)-1-Pyrroline-5-carboxylate <=> L-Glutamate. (S)-1-Pyrroline-5-carboxylate + NAD+ + 2 H2O <=> L-Glutamate + NADH + H+ (R00707, EC 1.2.1.88). Catalysed by 1-pyrroline-5-carboxylate dehydrogenase: ALDH4A1 (132770147).
- (S)-1-Pyrroline-5-carboxylate <=> L-Glutamate. (S)-1-Pyrroline-5-carboxylate + NADP+ + 2 H2O <=> L-Glutamate + NADPH + H+ (R00708, EC 1.2.1.88). Catalysed by 1-pyrroline-5-carboxylate dehydrogenase: ALDH4A1.
- Citrate => beta-Citryl-L-glutamate. ATP + Citrate + L-Glutamate <=> ADP + Orthophosphate + beta-Citryl-L-glutamate (R10677, EC 6.3.1.17). Catalysed by beta-citrylglutamate/N-acetylaspartylglutamate synthase: RIMKLB (132767973).
- L-Alanine <=> Pyruvate. L-Alanine + 2-Oxoglutarate <=> Pyruvate + L-Glutamate (R00258, EC 2.6.1.2). Catalysed by alanine transaminase: GPT (132775177), 132775179, GPT2 (132782899).
- L-Alanine => Pyruvate. L-Alanine + Glyoxylate <=> Pyruvate + Glycine (R00369, EC 2.6.1.44). Catalysed by alanine-glyoxylate transaminase / (R)-3-amino-2-methylpropionate-pyruvate transaminase: AGXT2 (132766920); alanine-glyoxylate transaminase / serine-glyoxylate transaminase / serine-pyruvate transaminase: AGXT (132770781).
- 2-Oxosuccinamate => Oxaloacetate. 2-Oxosuccinamate + H2O <=> Oxaloacetate + Ammonia (R00348, EC 3.5.1.3). Catalysed by omega-amidase: NIT2.
- L-Aspartate <=> Oxaloacetate. L-Aspartate + 2-Oxoglutarate <=> Oxaloacetate + L-Glutamate (R00355, EC 2.6.1.1). Catalysed by aspartate aminotransferase, cytoplasmic: GOT1 (132770842), GOT1L1 (132782517); aspartate aminotransferase, mitochondrial: GOT2 (132782956).
- L-Aspartate => Oxaloacetate. L-Aspartate + H2O + Oxygen <=> Oxaloacetate + Ammonia + Hydrogen peroxide (R00357, EC 1.4.3.2). Catalysed by L-amino-acid oxidase: 132765102, 132765119, 132765120, 132765121, 132766725.
- D-Aspartate => Oxaloacetate. D-Aspartate + H2O + Oxygen <=> Oxaloacetate + Ammonia + Hydrogen peroxide (R00359, EC 1.4.3.1). Catalysed by D-aspartate oxidase: DDO (132760864).
- L-Asparagine => L-Aspartate. L-Asparagine + H2O <=> L-Aspartate + Ammonia (R00485, EC 3.5.1.1). Catalysed by L-asparaginase / beta-aspartyl-peptidase: ASRGL1 (132760727).
- L-Aspartate => N-Acetyl-L-aspartate. Acetyl-CoA + L-Aspartate <=> CoA + N-Acetyl-L-aspartate (R00487, EC 2.3.1.17). Catalysed by aspartate N-acetyltransferase: NAT8L (132771380).
- N-Acetyl-L-aspartate => L-Aspartate. N-Acetyl-L-aspartate + H2O <=> Acetate + L-Aspartate (R00488, EC 3.5.1.15). Catalysed by aspartoacylase: ASPA (132770932).
- L-Aspartate <=> L-Asparagine. ATP + L-Aspartate + L-Glutamine + H2O <=> AMP + Diphosphate + L-Asparagine + L-Glutamate (R00578, EC 6.3.5.4). Catalysed by asparagine synthase (glutamine-hydrolysing): ASNS (132778825).
- L-Aspartate => N6-(1,2-Dicarboxyethyl)-AMP. GTP + IMP + L-Aspartate <=> GDP + Orthophosphate + N6-(1,2-Dicarboxyethyl)-AMP (R01135, EC 6.3.4.4). Catalysed by adenylosuccinate synthase: ADSS2 (132761225), ADSS1 (132761586).
- N6-(1,2-Dicarboxyethyl)-AMP => Fumarate. N6-(1,2-Dicarboxyethyl)-AMP <=> Fumarate + AMP (R01083, EC 4.3.2.2). Catalysed by adenylosuccinate lyase: ADSL (132775969).
- L-Aspartate => N-Carbamoyl-L-aspartate. Carbamoyl phosphate + L-Aspartate <=> Orthophosphate + N-Carbamoyl-L-aspartate (R01397, EC 2.1.3.2). Catalysed by carbamoyl-phosphate synthase / aspartate carbamoyltransferase / dihydroorotase: CAD.
- L-Aspartate => N-(L-Arginino)succinate. ATP + L-Citrulline + L-Aspartate <=> AMP + Diphosphate + N-(L-Arginino)succinate (R01954, EC 6.3.4.5). Catalysed by argininosuccinate synthase: ASS1 (132763763).
- N-(L-Arginino)succinate => Fumarate. N-(L-Arginino)succinate <=> Fumarate + L-Arginine (R01086, EC 4.3.2.1). Catalysed by argininosuccinate lyase: ASL (132763449).
- N-Acetyl-L-aspartate => N-Acetylaspartylglutamate. ATP + N-Acetyl-L-aspartate + L-Glutamate <=> ADP + Orthophosphate + N-Acetylaspartylglutamate (R10678, EC 6.3.2.41). Catalysed by beta-citrylglutamate/N-acetylaspartylglutamate synthase: RIMKLB.
- N-Acetylaspartylglutamate => N-Acetyl-L-aspartate. N-Acetylaspartylglutamate + H2O <=> N-Acetyl-L-aspartate + L-Glutamate (R10687, EC 3.4.17.21). Catalysed by glutamate carboxypeptidase II (folate hydrolase 1): 132772240.
- N-Acetylaspartylglutamylglutamate => N-Acetylaspartylglutamate. N-Acetylaspartylglutamylglutamate + H2O <=> N-Acetylaspartylglutamate + L-Glutamate (R10688, EC 3.4.17.21). Catalysed by glutamate carboxypeptidase II (folate hydrolase 1): 132772240.

## Modules complete in this genome
- GABA (gamma-Aminobutyrate) shunt (M00027)
